DTDP-L-rhamnose biosynthesis in Rhodanobacter lindaniclasticus

Class: Carbohydrate biosynthesis. Proteins placed by automatic annotation (unreviewed entries).

Member: dTDP-4-dehydrorhamnose 3,5-epimerase (EC 5.1.3.13). Genes: B1991_04880 (A0A4S3KJ27)
  dTDP-4-dehydro-6-deoxy-alpha-D-glucose = dTDP-4-dehydro-beta-L-rhamnose [RHEA:16969]
Member: dTDP-4-dehydrorhamnose reductase (EC 1.1.1.133). Genes: B1991_04885 (A0A4S3KJ78)
  dTDP-beta-L-rhamnose + NADP(+) = dTDP-4-dehydro-beta-L-rhamnose + NADPH + H(+) [RHEA:21796]
